Pathway: Porphyrin metabolism - Thiopseudomonas alkaliphila
KEGG pathway pbb00860
Organism: Thiopseudomonas alkaliphila (Prokaryotes > Bacteria > other Gammaproteobacteria > Thiopseudomonas)
Genes are placed on KEGG's reference pathway by orthology. The organism may not use every step.
Class: Metabolism > Metabolism of cofactors and vitamins

Porphyrins are a group of chemical compounds with the backbone ring structure consisting of four linked pyrrole units. Metal complexes of porphyrins, as well as those of corrinoids with the one-carbon shorter ring structure, play important biological roles. They include iron-containing heme, magnesium-containing chlorophyll, nickel-containing coenzyme F430 and cobalt-containing cobamide (such as vitamin B12 coenzyme) as shown in this map.

## Heme biosynthesis, plants and bacteria, glutamate => heme (module M00121, complete in this genome)
Step 1: L-Glutamate => L-Glutamyl-tRNA(Glu). tRNA(Glu) + L-Glutamate + ATP <=> L-Glutamyl-tRNA(Glu) + Diphosphate + AMP (R05578, EC 6.1.1.17). Catalysed by glutamyl-tRNA synthetase: AKN87_02890.
Step 2: L-Glutamyl-tRNA(Glu) => (S)-4-Amino-5-oxopentanoate. L-Glutamyl-tRNA(Glu) + NADPH + H+ <=> (S)-4-Amino-5-oxopentanoate + tRNA(Glu) + NADP+ (R04109, EC 1.2.1.70). Catalysed by glutamyl-tRNA reductase: AKN87_04160.
Step 3: (S)-4-Amino-5-oxopentanoate => 5-Aminolevulinate. 5-Aminolevulinate <=> (S)-4-Amino-5-oxopentanoate (R02272, EC 5.4.3.8). Catalysed by glutamate-1-semialdehyde 2,1-aminomutase: AKN87_00205.
Step 4: 5-Aminolevulinate => Porphobilinogen. 2 5-Aminolevulinate <=> Porphobilinogen + 2 H2O (R00036, EC 4.2.1.24). Catalysed by porphobilinogen synthase: AKN87_10265.
Step 5: Porphobilinogen => Hydroxymethylbilane. 4 Porphobilinogen + H2O <=> Hydroxymethylbilane + 4 Ammonia (R00084, EC 2.5.1.61). Catalysed by hydroxymethylbilane synthase: AKN87_10755.
Step 6: Hydroxymethylbilane => Uroporphyrinogen III. Hydroxymethylbilane <=> Uroporphyrinogen III + H2O (R03165, EC 4.2.1.75). Catalysed by uroporphyrinogen-III synthase: AKN87_10750.
Step 7: Uroporphyrinogen III => Coproporphyrinogen III. Uroporphyrinogen III <=> Coproporphyrinogen III + 4 CO2 (R03197, EC 4.1.1.37). Catalysed by uroporphyrinogen decarboxylase: hemE (AKN87_09110).
Step 8: Coproporphyrinogen III => Protoporphyrinogen IX. Coproporphyrinogen III + Oxygen <=> Protoporphyrinogen IX + 2 CO2 + 2 H2O (R03220, EC 1.3.3.3). Catalysed by coproporphyrinogen III oxidase: AKN87_08355. Alternatively: Coproporphyrinogen III + 2 S-Adenosyl-L-methionine <=> Protoporphyrinogen IX + 2 CO2 + 2 L-Methionine + 2 5'-Deoxyadenosine (R06895, EC 1.3.98.3). Catalysed by oxygen-independent coproporphyrinogen III oxidase: AKN87_00035, AKN87_04825.
Step 9: Protoporphyrinogen IX => Protoporphyrin. Protoporphyrinogen IX + 3 Acceptor <=> Protoporphyrin + 3 Reduced acceptor (R12605, EC 1.3.99.-). Catalysed by protoporphyrinogen IX oxidase: AKN87_09845.
Step 10: Protoporphyrin => Heme. Protoporphyrin + Fe2+ <=> Heme + 2 H+ (R00310, EC 4.98.1.1). Catalysed by protoporphyrin/coproporphyrin ferrochelatase: AKN87_06105.

## Cobalamin biosynthesis, cobyrinate a,c-diamide => cobalamin (module M00122, complete in this genome)
Step 1: Cob(II)yrinate a,c diamide => Adenosyl cobyrinate a,c diamide. 2 ATP + 2 Cob(II)yrinate a,c diamide + [Reduced NADPH---hemoprotein reductase] <=> 2 Triphosphate + 2 Adenosyl cobyrinate a,c diamide + [Oxidized NADPH---hemoprotein reductase] (R12184, EC 2.5.1.17). Catalysed by cob(I)alamin adenosyltransferase: AKN87_00400; cob(I)alamin adenosyltransferase: AKN87_04560.
Step 2: Adenosyl cobyrinate a,c diamide => Adenosyl cobyrinate hexaamide. Adenosyl cobyrinate a,c diamide + 4 L-Glutamine + 4 ATP + 4 H2O <=> Adenosyl cobyrinate hexaamide + 4 L-Glutamate + 4 Orthophosphate + 4 ADP (R05225, EC 6.3.5.10). Catalysed by adenosylcobyric acid synthase: AKN87_04565.
Step 3: Adenosyl cobyrinate hexaamide => Adenosyl cobinamide. ATP + Adenosyl cobyrinate hexaamide + (R)-1-Aminopropan-2-ol <=> ADP + Orthophosphate + Adenosyl cobinamide (R07302, EC 6.3.1.10). Catalysed by cobalamin biosynthesis protein CobC: AKN87_04540; adenosylcobinamide-phosphate synthase: AKN87_04535.
Step 4: Adenosyl cobinamide => Adenosyl cobinamide phosphate. Adenosyl cobinamide + ATP <=> Adenosyl cobinamide phosphate + ADP (R05221, EC 2.7.1.156). Catalysed by adenosylcobinamide kinase / adenosylcobinamide-phosphate guanylyltransferase: AKN87_05010. Alternatively: Adenosyl cobinamide + GTP <=> Adenosyl cobinamide phosphate + GDP (R06558, EC 2.7.1.156). Catalysed by adenosylcobinamide kinase / adenosylcobinamide-phosphate guanylyltransferase: AKN87_05010.
* Alternative to steps 3-4: Adenosyl cobyrinate hexaamide => Adenosyl cobinamide phosphate. Adenosyl cobyrinate hexaamide + D-1-Aminopropan-2-ol O-phosphate + ATP <=> Adenosyl cobinamide phosphate + ADP + Orthophosphate (R06529, EC 6.3.1.10). Catalysed by cobalamin biosynthesis protein CobC: AKN87_04540; adenosylcobinamide-phosphate synthase: AKN87_04535.
Step 5: Adenosyl cobinamide phosphate => Adenosine-GDP-cobinamide. Adenosyl cobinamide phosphate + GTP <=> Adenosine-GDP-cobinamide + Diphosphate (R05222, EC 2.7.7.62). Catalysed by adenosylcobinamide kinase / adenosylcobinamide-phosphate guanylyltransferase: AKN87_05010.
Step 6: New starting compound: Dimethylbenzimidazole => N1-(5-Phospho-alpha-D-ribosyl)-5,6-dimethylbenzimidazole. Nicotinate D-ribonucleotide + Dimethylbenzimidazole <=> Nicotinate + N1-(5-Phospho-alpha-D-ribosyl)-5,6-dimethylbenzimidazole + H+ (R04148, EC 2.4.2.21). Catalysed by nicotinate-nucleotide--dimethylbenzimidazole phosphoribosyltransferase: AKN87_05005.
Step 7: N1-(5-Phospho-alpha-D-ribosyl)-5,6-dimethylbenzimidazole => alpha-Ribazole. N1-(5-Phospho-alpha-D-ribosyl)-5,6-dimethylbenzimidazole + H2O <=> alpha-Ribazole + Orthophosphate (R04594, EC 3.1.3.73). Catalysed by alpha-ribazole phosphatase: AKN87_05000.
Step 8: Adenosine-GDP-cobinamide + alpha-Ribazole => Cobamide coenzyme. Cobamide coenzyme + GMP <=> Adenosine-GDP-cobinamide + alpha-Ribazole (R05223, EC 2.7.8.26). Catalysed by adenosylcobinamide-GDP ribazoletransferase: AKN87_04995.

## Siroheme biosynthesis, glutamyl-tRNA => siroheme (module M00846, complete in this genome)
Step 1: L-Glutamyl-tRNA(Glu) => (S)-4-Amino-5-oxopentanoate. Reaction R04109 (AKN87_04160), as in step 2 of module M00121.
Step 2: (S)-4-Amino-5-oxopentanoate => 5-Aminolevulinate. Reaction R02272 (AKN87_00205), as in step 3 of module M00121.
Step 3: 5-Aminolevulinate => Porphobilinogen. Reaction R00036 (AKN87_10265), as in step 4 of module M00121.
Step 4: Porphobilinogen => Hydroxymethylbilane. Reaction R00084 (AKN87_10755), as in step 5 of module M00121.
Step 5: Hydroxymethylbilane => Uroporphyrinogen III. Reaction R03165 (AKN87_10750), as in step 6 of module M00121.
Step 6: Uroporphyrinogen III => Precorrin 2. 2 S-Adenosyl-L-methionine + Uroporphyrinogen III <=> 2 S-Adenosyl-L-homocysteine + Precorrin 2 (R03194, EC 2.1.1.107). Catalysed by uroporphyrin-III C-methyltransferase / precorrin-2 dehydrogenase / sirohydrochlorin ferrochelatase: AKN87_09260; uroporphyrin-III C-methyltransferase: AKN87_10745.
Step 7: Precorrin 2 => Sirohydrochlorin. Precorrin 2 + NAD+ <=> Sirohydrochlorin + NADH + H+ (R03947, EC 1.3.1.76). Catalysed by uroporphyrin-III C-methyltransferase / precorrin-2 dehydrogenase / sirohydrochlorin ferrochelatase: AKN87_09260.
Step 8: Sirohydrochlorin => Siroheme. Siroheme + 2 H+ <=> Fe2+ + Sirohydrochlorin (R02864, EC 4.99.1.4). Catalysed by uroporphyrin-III C-methyltransferase / precorrin-2 dehydrogenase / sirohydrochlorin ferrochelatase: AKN87_09260.

## Further reactions
* Hydrogenobyrinate a,c diamide => Cob(II)yrinate a,c diamide. Hydrogenobyrinate a,c diamide + Cobalt ion + ATP + H2O <=> Cob(II)yrinate a,c diamide + Orthophosphate + ADP + H+ (R05227, EC 6.6.1.2). Catalysed by cobaltochelatase CobS: AKN87_07795; cobaltochelatase CobT: AKN87_07800.
* Coproporphyrin III => Fe-coproporphyrin III. Fe-coproporphyrin III + 2 H+ <=> Coproporphyrin III + Fe2+ (R11329, EC 4.99.1.9). Catalysed by protoporphyrin/coproporphyrin ferrochelatase: AKN87_06105.
* Cob(I)yrinate a,c diamide => Adenosyl cobyrinate a,c diamide. Cob(I)yrinate a,c diamide + ATP <=> Adenosyl cobyrinate a,c diamide + Triphosphate (R05220, EC 2.5.1.17). Catalysed by cob(I)alamin adenosyltransferase: AKN87_00400; cob(I)alamin adenosyltransferase: AKN87_04560.
* Uroporphyrinogen I => Coproporphyrinogen I. Uroporphyrinogen I <=> Coproporphyrinogen I + 4 CO2 (R04972, EC 4.1.1.37). Catalysed by uroporphyrinogen decarboxylase: hemE.
* Fe2+ => Fe3+. Oxygen + 4 Fe2+ + 4 H+ <=> 4 Fe3+ + 2 H2O (R00078, EC 1.16.3.1). Catalysed by bacterioferritin: AKN87_07660, AKN87_08140.
* Heme => Biliverdin-IX-delta + Fe2+. Heme + 3 Reduced acceptor + 3 Oxygen <=> Biliverdin-IX-delta + CO + Fe2+ + 3 Acceptor + 3 H2O (R11816, EC 1.14.99.58). Catalysed by heme oxygenase (biliverdin-IX-beta and delta-forming): AKN87_11790.
* Heme => Biliverdin-IX-beta + Fe2+. Heme + 3 Reduced acceptor + 3 Oxygen <=> Biliverdin-IX-beta + CO + Fe2+ + 3 Acceptor + 3 H2O (R11817, EC 1.14.99.58). Catalysed by heme oxygenase (biliverdin-IX-beta and delta-forming): AKN87_11790.
* Cob(I)alamin => Cobamide coenzyme. ATP + Cob(I)alamin <=> Triphosphate + Cobamide coenzyme (R01492, EC 2.5.1.17). Catalysed by cob(I)alamin adenosyltransferase: AKN87_00400; cob(I)alamin adenosyltransferase: AKN87_04560.
* Cobinamide => Adenosyl cobinamide. ATP + Cobinamide <=> Triphosphate + Adenosyl cobinamide (R07268, EC 2.5.1.17). Catalysed by cob(I)alamin adenosyltransferase: AKN87_00400; cob(I)alamin adenosyltransferase: AKN87_04560.

## Modules complete in this genome
* Heme biosynthesis, plants and bacteria, glutamate => heme (M00121)
* Cobalamin biosynthesis, cobyrinate a,c-diamide => cobalamin (M00122)
* Siroheme biosynthesis, glutamyl-tRNA => siroheme (M00846)
